Glycerol degradation via glycerol kinase pathway in Burhinus bistriatus

Class: Polyol metabolism. Proteins placed by automatic annotation (unreviewed entries).

Other members. Genes: Gk_0 (BURBIS_R02558, A0A7K4SI39), Gk_1 (BURBIS_R13252, A0A7K4TFL8)
